Exchange and demand reactions in Chishuiella changwenlii DSM 27989
Subsystem of EMBL GEMs Chishuiella changwenlii DSM 27989, a genome-scale metabolic model of Chishuiella changwenlii DSM 27989. It holds 203 reactions.

Boundary reactions, extracellular space, both ways: D-Glucose; H2O; 2-Dehydro-D-gluconate; H+; 2-Phosphoglycolate; 3,4-Dihydroxyphenylacetaldehyde; L-Leucine; 3-Oxoadipate; L-alanine-D-glutamate-meso-2,6-diaminoheptanedioate; 4-Hydroxybenzaldehyde; 4-Hydroxy-benzyl alcohol; 4-Hydroxybenzoate; L-Alanine; Chloride; L-alanine-D-glutamate-meso-2,6-diaminoheptanedioate-D-alanine; 5-Dehydro-D-gluconate; L-Arabinose; L Arabinitol; 4-Aminobutanoate; Acetaldehyde; Acetate; Choline; Phosphate; Adenosine; Inosine; Ammonium; Agmatine; 2-Oxoglutarate; L-Malate; D-Alanyl-D-alanine; L-Asparagine; D-Alanine; L-Glutamine; Glycine; L-Serine; L-Threonine; L-Arginine; Allantoin; Cys-Gly; Maltose; Amylose (n=300 repeat units, alpha-1,4-glc); N-Acetyl-D-glucosamine(anhydrous)N-Acetylmuramic acid; Fe3+; Ornithine; L-Aspartate; L-Phenylalanine; Arsenite; Arsenate; Potassium; L-Proline; Methanol; Butyrate (n-C4:0); Benzoate; Calcium; Cellulose (n=6 repeating units); Citrate; Magnesium; Mn2+; Co2+; Zinc; Succinate; Formate; Cold adapted KDO(2)-lipid (A); Oxalate; CO2; Core oligosaccharide lipid A; Coprogen; Coprogen unloaded (no Fe(III)); L-Carnitine; Cytosine; Cu2+; Cu+; Hydrogen cyanide; Cyanate; O2; L-Glutamate; Cytidine; Deoxyadenosine; Deoxyinosine; DAMP; Decanoate (n-C10:0); DCMP; Deoxycytidine; Dodecanoate (n-C12:0); Deoxyguanosine; D-Lactate; Dimethyl sulfide; Dimethyl sulfoxide; Dopamine; DUMP; Deoxyuridine; Phosphoethanolamine KDO(2)-lipid (A); D-Galacturonate; Hexadecanoate (n-C16:0); Hexadecenoate (n-C16:1); Octadecanoate (n-C18:0); Octadecenoate (n-C18:1); Tetradecanoate (n-C14:0); Ethanolamine; Ethanol; H2; Formaldehyde; Fe2+; Enterochelin; Fe-enterobactin; L-Fucose; Fumarate; Sn-Glycero-3-phosphocholine; Sn-Glycero-3-phosphoethanolamine; Sn-Glycero-3-phospho-1-inositol; Glycerophosphoserine; D-Galactose; Galactitol; Reduced glutathione; D-Gluconate; D-Glucuronate; Beta-1,3/1,4-glucan (Barley, n=6, Glc beta1->3,4 Glc); Beta-1,3/1,4-glucan (Barley, n=4, Glc beta1->3,4 Glc); Glycerol 3-phosphate; D-Glyceraldehyde; Glycine betaine; Glycerol 2-phosphate; (R)-Glycerate; Glycolate; Glycogen (n=1500 repeat units) (glc alpha 1,4/6 glc); Glycerol; Guanosine; Hydrogen peroxide; Guanine; Hydrogen sulfide; Protoheme; L-Histidine; 4-Hydroxyphenylacetate; Hexanoate (n-C6:0); Taurine; Isobutyrate; Indole 3 acetaldehyde; L-Isoleucine; Indole; Myo-Inositol; KDO(2)-lipid IV(A); Lactose; L-alanine-L-glutamate; L-Lactate; Laminaribiose; D-Malate; Maltoheptaose; Maltohexaose; Melibiose; L-Methionine.
Boundary reactions, extracellular space, both ways: Undecaprenyl diphosphate; Nitrous oxide; Nicotinate; NMN; Nitrite; N Ribosylnicotinamide C11H15N2O5; Nitrate; Nitric oxide; Uridine; (O16 antigen)x4 core oligosaccharide lipid A; Oxaloacetate; Octanoate (n-C8:0); Orotate; Phenylacetaldehyde; Phenylacetic acid; Propanal; Propionate (n-C3:0); L-Prolinylglycine; Putrescine; Pyridoxine; Pyruvate; Sulfate; L-Tryptophan; L-Tyrosine; L-Valine; Spermidine; Thiocyanate; Urea; D-Ribose; Salmochelin-S4-Fe-III; Salmochelin-S4; Shikimate; Sulfite; Sulfur; Thiamin; Thymidine; Trimethylamine; Trimethylamine N-oxide; Toluene; Trehalose; Thiosulfate; Tetradecenoate (n-C14:1); Undecaprenyl phosphate; Uracil; Xanthine; Xanthosine; Xylan (4 backbone units, 1 glcur side chain); Xylotriose; D-Xylose; Xylobiose.
Boundary reactions, cytosol, leaves the system: 5'-deoxyribose; Lipoate (protein bound); Siroheme.